MapMan bin: Protein homeostasis > ubiquitin-proteasome system > 26S proteasome > 20S core particle > alpha-type components > component alpha type-7
Species: Physcomitrium patens
Database: MapMan bin assignment (MapMan store resource 542)
Identifier: 19.2.5.1.1.7
Parent bin: Protein homeostasis > ubiquitin-proteasome system > 26S proteasome > 20S core particle > alpha-type components

Genes assigned to this bin (2):
- pp3c27_6330v3.1
- pp3c5_1590v3.1
